# External stimuli response > pathogen > defense mechanisms > systemic acquired resistance (SAR) > pipecolic acid metabolism > pipecolate oxidase (SOX)

Organism: Sorghum bicolor
Source: MapMan bin assignment (PLAZA 5.0)

Genes assigned to this bin (6):
LOC8054758, LOC8055891, LOC8077394, LOC8079635, LOC8079636, LOC8085063

Identifier: 26.9.3.1.5.4
Parent bin: External stimuli response > pathogen > defense mechanisms > systemic acquired resistance (SAR) > pipecolic acid metabolism
